Chromatin modifying enzymes

Organism: Rattus norvegicus
Source: Reactome R-RNO-3247509

Inferred computationally, by protein orthology, from the curated human pathway; names of forms and residue numbers follow that pathway's proteins.

Part of: Chromatin organization
Child pathways:
- HDMs demethylate histones
- RMTs methylate histone arginines
- PKMTs methylate histone lysines
- HDACs deacetylate histones
- HATs acetylate histones

PMID: 23002134, 20197778, 24951798, 9305837, 12408966, 3622934, 17320507, 22140112, 6207931, 1921519, 18722564, 15687254, 22449188, 21332355

Steps (the source gives no order):

Reaction 1: BRWD1 binds SMARCA4
Equation: Smarca4(1-1647) + BRWD1 → BRWD1:SMARCA4
Takes place in: nucleoplasm
Where:
  BRWD1:SMARCA4 = complex of Smarca4(1-1647), BRWD1
PMID: 22427636, 25985234, 12889071, 26301565

Reaction 2: BRWD1 binds AcK(9,14,18,79)-p(S10,T11)-histone H3
Equation: AcK(9,14,18,79)-p(S10,T11)-histone H3 + BRWD1 → BRWD1:AcK(9,14,18,79)-p(S10,T11)-histone H3
Takes place in: nucleoplasm
Where:
  AcK(9,14,18,79)-p(S10,T11)-histone H3 = any of AcK9,14-p-S10-histone H3, AcK14,18,79-p-S10,T11-histone H3, AcK14,18,79-p-S10-histone H3, AcK14,18,79-p-T11-histone H3, AcK14,18-p-S10,T11-histone H3, AcK14,18-p-S10-histone H3, AcK14,18-p-T11-histone H3, AcK9,14,18,79-p-S10,T11-histone H3, AcK9,14,18-p-S10,T11-histone H3
  AcK9,14-p-S10-histone H3 = any of phospho-AcK9,14-p-S10-HIST1H3A (H3c10), phospho-AcK9,14-p-S10-HIST2H3A homologue D3ZJ08
  phospho-AcK9,14-p-S10-HIST1H3A (H3c10): with N6-acetyl-L-lysine at 10, N6-acetyl-L-lysine at 15, O-phospho-L-serine at 11
  phospho-AcK9,14-p-S10-HIST2H3A homologue D3ZJ08: with N6-acetyl-L-lysine at 10, N6-acetyl-L-lysine at 15, O-phospho-L-serine at 11
  AcK14,18,79-p-S10,T11-histone H3 = any of phospho-AcK14,18,79-p-S10,T11-HIST1H3A (H3c10), phospho-AcK14,18,79-p-S10,T11-HIST2H3A homologue D3ZJ08
  phospho-AcK14,18,79-p-S10,T11-HIST1H3A (H3c10): with N6-acetyl-L-lysine at 15, N6-acetyl-L-lysine at 19, N6-acetyl-L-lysine at 80, O-phospho-L-serine at 11, O-phospho-L-threonine at 12
  phospho-AcK14,18,79-p-S10,T11-HIST2H3A homologue D3ZJ08: with N6-acetyl-L-lysine at 15, N6-acetyl-L-lysine at 19, N6-acetyl-L-lysine at 80, O-phospho-L-serine at 11, O-phospho-L-threonine at 12
  AcK14,18,79-p-S10-histone H3 = any of phospho-AcK14,18,79-p-S10-HIST1H3A (H3c10), phospho-AcK14,18,79-p-S10-HIST2H3A homologue D3ZJ08
  phospho-AcK14,18,79-p-S10-HIST1H3A (H3c10): with N6-acetyl-L-lysine at 15, N6-acetyl-L-lysine at 19, N6-acetyl-L-lysine at 80, O-phospho-L-serine at 11
  phospho-AcK14,18,79-p-S10-HIST2H3A homologue D3ZJ08: with N6-acetyl-L-lysine at 15, N6-acetyl-L-lysine at 19, N6-acetyl-L-lysine at 80, O-phospho-L-serine at 11
  AcK14,18,79-p-T11-histone H3 = any of phospho-AcK14,18,79-p-T11-HIST1H3A (H3c10), phospho-AcK14,18,79-p-T11-HIST2H3A homologue D3ZJ08
  phospho-AcK14,18,79-p-T11-HIST1H3A (H3c10): with N6-acetyl-L-lysine at 15, N6-acetyl-L-lysine at 19, N6-acetyl-L-lysine at 80, O-phospho-L-threonine at 12
  phospho-AcK14,18,79-p-T11-HIST2H3A homologue D3ZJ08: with N6-acetyl-L-lysine at 15, N6-acetyl-L-lysine at 19, N6-acetyl-L-lysine at 80, O-phospho-L-threonine at 12
  AcK14,18-p-S10,T11-histone H3 = any of phospho-AcK14,18-p-S10,T11-HIST1H3A (H3c10), phospho-AcK14,18-p-S10,T11-HIST2H3A homologue D3ZJ08
  phospho-AcK14,18-p-S10,T11-HIST1H3A (H3c10): with N6-acetyl-L-lysine at 15, N6-acetyl-L-lysine at 19, O-phospho-L-serine at 11, O-phospho-L-threonine at 12
  phospho-AcK14,18-p-S10,T11-HIST2H3A homologue D3ZJ08: with N6-acetyl-L-lysine at 15, N6-acetyl-L-lysine at 19, O-phospho-L-serine at 11, O-phospho-L-threonine at 12
  AcK14,18-p-S10-histone H3 = any of phospho-AcK14,18-p-S10-HIST1H3A (H3c10), phospho-AcK14,18-p-S10-HIST2H3A homologue D3ZJ08
  phospho-AcK14,18-p-S10-HIST1H3A (H3c10): with N6-acetyl-L-lysine at 15, N6-acetyl-L-lysine at 19, O-phospho-L-serine at 11
  phospho-AcK14,18-p-S10-HIST2H3A homologue D3ZJ08: with N6-acetyl-L-lysine at 15, N6-acetyl-L-lysine at 19, O-phospho-L-serine at 11
  AcK14,18-p-T11-histone H3 = any of phospho-AcK14,18-p-T11-HIST1H3A (H3c10), phospho-AcK14,18-p-T11-HIST2H3A homologue D3ZJ08
  phospho-AcK14,18-p-T11-HIST1H3A (H3c10): with N6-acetyl-L-lysine at 15, N6-acetyl-L-lysine at 19, O-phospho-L-threonine at 12
  phospho-AcK14,18-p-T11-HIST2H3A homologue D3ZJ08: with N6-acetyl-L-lysine at 15, N6-acetyl-L-lysine at 19, O-phospho-L-threonine at 12
  AcK9,14,18,79-p-S10,T11-histone H3 = any of phospho-AcK9,14,18,79-p-S10,T11-HIST1H3A (H3c10), phospho-AcK9,14,18,79-p-S10,T11-HIST2H3A homologue D3ZJ08
  phospho-AcK9,14,18,79-p-S10,T11-HIST1H3A (H3c10): with N6-acetyl-L-lysine at 10, N6-acetyl-L-lysine at 15, N6-acetyl-L-lysine at 19, N6-acetyl-L-lysine at 80, O-phospho-L-serine at 11, O-phospho-L-threonine at 12
  phospho-AcK9,14,18,79-p-S10,T11-HIST2H3A homologue D3ZJ08: with N6-acetyl-L-lysine at 10, N6-acetyl-L-lysine at 15, N6-acetyl-L-lysine at 19, N6-acetyl-L-lysine at 80, O-phospho-L-serine at 11, O-phospho-L-threonine at 12
  AcK9,14,18-p-S10,T11-histone H3 = any of phospho-AcK9,14,18-p-S10,T11-HIST1H3A (H3c10), phospho-AcK9,14,18-p-S10,T11-HIST2H3A homologue D3ZJ08
  phospho-AcK9,14,18-p-S10,T11-HIST1H3A (H3c10): with N6-acetyl-L-lysine at 10, N6-acetyl-L-lysine at 15, N6-acetyl-L-lysine at 19, O-phospho-L-serine at 11, O-phospho-L-threonine at 12
  phospho-AcK9,14,18-p-S10,T11-HIST2H3A homologue D3ZJ08: with N6-acetyl-L-lysine at 10, N6-acetyl-L-lysine at 15, N6-acetyl-L-lysine at 19, O-phospho-L-serine at 11, O-phospho-L-threonine at 12
  BRWD1:AcK(9,14,18,79)-p(S10,T11)-histone H3 = complex of AcK(9,14,18,79)-p(S10,T11)-histone H3, BRWD1
PMID: 22464331, 26301565

Reaction 3: PADI4 deiminates Histones
Equation: MeR3-replicative histone H3, MeR9-replicative histone H3, MeR18-replicative histone H3, Me27-replicatve histone H3 + H2O → Cit3-replicative histone H3, Cit9-replicative histone H3, Cit18-replicative histone H3, Cit27-replicative histone H3 + NH3
Takes place in: nucleoplasm
Enzyme or catalyst: PADI4,(PADI1,PADI2,PADI3, PADI6), protein-arginine deiminase activity (EC 3.5.3.15)
Where:
  MeR3-replicative histone H3, MeR9-replicative histone H3, MeR18-replicative histone H3, Me27-replicatve histone H3 = any of MeR3-histone H3, MeR9-histone H3, MeR18-histone H3, MeR27-replicative histone H3
  MeR3-histone H3 = any of MeR3-HIST1H3A (H3c10), MeR3-HIST2H3A homologue D3ZJ08
  MeR3-HIST1H3A (H3c10): with omega-N-methyl-L-arginine at 3
  MeR3-HIST2H3A homologue D3ZJ08: with omega-N-methyl-L-arginine at 3
  MeR9-histone H3 = any of MeR9-HIST1H3A (H3c10), MeR9-HIST2H3A homologue D3ZJ08
  MeR9-HIST1H3A (H3c10): with omega-N-methyl-L-arginine at 9
  MeR9-HIST2H3A homologue D3ZJ08: with omega-N-methyl-L-arginine at 9
  MeR18-histone H3 = any of MeR18-HIST1H3A (H3c10), MeR18-HIST2H3A homologue D3ZJ08
  MeR18-HIST1H3A (H3c10): with omega-N-methyl-L-arginine at 18
  MeR18-HIST2H3A homologue D3ZJ08: with omega-N-methyl-L-arginine at 18
  MeR27-replicative histone H3 = any of MeR27-HIST1H3A (H3c10), MeR27-HIST2H3A homologue D3ZJ08
  MeR27-HIST1H3A (H3c10): with omega-N-methyl-L-arginine at 27
  MeR27-HIST2H3A homologue D3ZJ08: with omega-N-methyl-L-arginine at 27
  Cit3-replicative histone H3, Cit9-replicative histone H3, Cit18-replicative histone H3, Cit27-replicative histone H3 = any of Cit3-replicative histone H3, Cit9-replicative histone H3, Cit18-replicative histone H3, Cit27-replicative histone H3
  Cit3-replicative histone H3 = any of Cit3-HIST1H3A (H3c10), Cit3-HIST2H3A homologue D3ZJ08
  Cit3-HIST1H3A (H3c10): with L-citrulline at 3
  Cit3-HIST2H3A homologue D3ZJ08: with L-citrulline at 3
  Cit9-replicative histone H3 = any of Cit9-HIST1H3A (H3c10), Cit9-HIST2H3A homologue D3ZJ08
  Cit9-HIST1H3A (H3c10): with L-citrulline at 9
  Cit9-HIST2H3A homologue D3ZJ08: with L-citrulline at 9
  Cit18-replicative histone H3 = any of Cit18-HIST1H3A (H3c10), Cit18-HIST2H3A homologue D3ZJ08
  Cit18-HIST1H3A (H3c10): with L-citrulline at 18
  Cit18-HIST2H3A homologue D3ZJ08: with L-citrulline at 18
  Cit27-replicative histone H3 = any of Cit27-HIST1H3A (H3c10), Cit27-HIST2H3A homologue D3ZJ08
  Cit27-HIST1H3A (H3c10): with L-citrulline at 27
  Cit27-HIST2H3A homologue D3ZJ08: with L-citrulline at 27
  PADI4,(PADI1,PADI2,PADI3, PADI6) = any of PADI4, PADI1, PADI2, PADI3, PADI6
PMID: 15339660, 21539830, 17303166, 15345777, 20648673, 23110523

Reaction 4: Protein citrullination
Equation: H2O + Protein-L-arginine → NH3 + Protein-L-citrulline
Takes place in: cytosol
Enzyme or catalyst: PADIs:Ca2+, protein-arginine deiminase activity (EC 3.5.3.15)
Where:
  PADIs:Ca2+ = complex of Ca2+, PADIs
  PADIs = any of PADI1, PADI2, PADI3, PADI4, PADI6
PMID: 15629448, 11069618, 15087120, 12416996, 12392711, 15345777

Participating genes (sub-pathways included) (172): A0A0G2K736, A0A8I5ZYY0, A0A8I6A5E1, A0A8I6A7P3, A0A8I6AFW8, A0A8I6AGQ8, A0A8I6APA0, A0A8I6AXM6, A0A8J8XWH8, Actl6a, Actl6b, Aebp2, Arid1a, Arid1b, Arid4a, Arid4b, Arid5b, Ash1l, Ash2l, Atf2, Atf7ip, B5DFB2, Brd1, Brms1, Brpf1, Brpf3, Brwd1, Carm1, Ccnd1, Cdk4, Chd3, Chd4, Coprs, D3ZJ08, D3ZTJ7, Dnmt3a, Dot1l, Eed, Ehmt1, Ezh2, Gatad2a, Gatad2b, Gps2, H2ac1, H2ac10, H2ac18, H2ac25, H2ac4, H2bc1, H2bc4, H2bcl1, H3c10, H3c13, H4c2, Hat1, Hcfc1, Hdac1, Hdac10, Hdac2, Hdac3, Hdac8, Hist1h2ai, Hist1h2al1, Hist1h2bq, Hist3h2ba, Hmg20b, Ing4, Ing5, Jade1, Jade2, Jade3, Jmjd6, Kansl1, Kansl2, Kansl3, Kat6a, Kat6b, Kat7, Kat8, Kdm1b, Kdm2b, Kdm3a, Kdm3b, Kdm4a, Kdm4b, Kdm4c, Kdm4d, Kdm5a, Kdm5b, Kdm5c, Kdm6a, Kdm6b, Kdm7a, Kmt2a, Kmt2b, Kmt2c, Kmt2d, Kmt5a, Kmt5b, Kmt5c, M0RBQ5, Mbd3, Mcrs1, Meaf6, Mecom, Msl1, Msl2, Msl3, Mta1, Mta2, Mta3, Ncoa2, Ncor2, Nfkb1, Nsd1, Nsd2, Nsd3, Ogt, Padi1, Padi2, Padi3, Padi4, Padi6, Pax3, Pbrm1, Phf2, Phf20, Phf8, Prdm16, Prdm9, Prmt1, Prmt3, Prmt5, Prmt6, Prmt7, Q5U2Z4, Rbbp5, Rbbp7, Rcor1, Rela, Rest, Riox2, Rps2, Sap18, Sap30l, Setd1a, Setd1b, Setd2, Setd3, Setd6, Setd7, Setdb1, Setdb2, Smarca2, Smarca4, Smarcb1, Smarcc1, Smarcd1, Smarcd2, Smarcd3, Smarce1, Smyd2, Smyd3, Suds3, Suv39h1, Suv39h2, Suz12, Tbl1x, Tbl1xr1, Uty, Wdr5, Wdr77